EMBL GEMs Rhodomicrobium vannielii ATCC 17100: Central Metabolism
Organism: Rhodomicrobium vannielii ATCC 17100
3 reactions and 5 genes.
The model file names no subsystems; reactions are grouped by the subsystem or pathway that their identifiers have in BiGG, VMH, KEGG or MetaCyc, so a group may be only a fragment of its pathway.

reaction | equation | compartment | EC | gene rule | PMID
OCOAT1: 3-oxoacid CoA-transferase (Succinyl-CoA: acetoacetate) | Acetoacetate + Succinyl-CoA → Acetoacetyl-CoA + Succinate | cytosol | 2.8.3.5 | WP_013420950.1 | -
PPDK: Pyruvate,phosphate dikinase. | ATP + Phosphate + Pyruvate → AMP + H+ + Phosphoenolpyruvate + Diphosphate | cytosol | 2.7.9.1 | WP_013418068.1 | -
RBPC: Ribulose-bisphosphate carboxylase | CO2 + H2O + D-Ribulose 1,5-bisphosphate → 2 3-Phospho-D-glycerate + 2 H+ | cytosol | 4.1.1.39 | WP_013419591.1 or (WP_013417707.1 and WP_013417708.1) | -